One subsystem of EMBL GEMs Streptomyces silaceus ACCC40021, a genome-scale metabolic model of Streptomyces silaceus ACCC40021: 5 reactions and 5 genes.
The model file names no subsystems; reactions are grouped by the subsystem or pathway that their identifiers have in BiGG, VMH, KEGG or MetaCyc, so a group may be only a fragment of its pathway.

reaction | equation | compartment | EC | gene rule | PMID
Glyoxalate carboligase | 2 Glyoxylate + H+ → 2-Hydroxy-3-oxopropanoate + CO2 | cytosol | 4.1.1.47 | WP_076683883.1 | -
Glycerate kinase | ATP + (R)-Glycerate → 3-Phospho-D-glycerate + ADP + H+ | cytosol | 2.7.1.31 | WP_076686701.1 or WP_079249924.1 | -
Glycolate dehydrogenase (NAD) | Glyoxylate + H+ + NADH → Glycolate + NAD+ | cytosol | 1.1.1.79 | WP_076684351.1 or WP_079250070.1 | -
Glycolate dehydrogenase (NADP) | Glyoxylate + H+ + NADPH → Glycolate + NADP+ | cytosol | 1.1.1.79 | WP_076684351.1 | -
OXACOAL | ATP + CoA + Oxalate → AMP + Oxalyl-CoA + Diphosphate | cytosol | 6.2.1.8 | - | -

Subsystem: Glyoxylate Metabolism